A KEGG organism pathway
Organism: Eubacterium siraeum V10Sc8a (Prokaryotes > Bacteria > Clostridia > unclassified Oscillospiraceae)
Projected from a reference pathway through KEGG orthologs, so not all of it need apply to this organism.

## Genes
* ES1_11720: DNA mismatch repair protein MutS [K03555]
* ES1_19320: MutS2 family protein [K07456]
* ES1_11730: DNA mismatch repair protein MutL [K03572]
* ES1_02580: Superfamily I DNA and RNA helicases [K03657; EC 5.6.2.4]
* ES1_03610: Superfamily I DNA and RNA helicases [K03657; EC 5.6.2.4]
* ES1_16410: exodeoxyribonuclease VII, large subunit [K03601; EC 3.1.11.6]
* ES1_16420: Exonuclease VII small subunit. [K03602; EC 3.1.11.6]
* ES1_16730: single-stranded-DNA-specific exonuclease RecJ [K07462; EC 3.1.-.-]
* ES1_18830: single stranded DNA-binding protein (ssb) [K03111]
* ES1_22060: DNA polymerase III catalytic subunit, PolC type [K03763; EC 2.7.7.7]
* ES1_26400: DNA polymerase III, beta subunit [K02338; EC 2.7.7.7]
* ES1_25620: DNA polymerase III, subunits gamma and tau [K02343; EC 2.7.7.7]
* ES1_20990: DNA polymerase III, delta subunit [K02340; EC 2.7.7.7]
* ES1_08940: hypothetical protein [K02341; EC 2.7.7.7]
* ES1_19960: DNA ligase, NAD-dependent [K01972; EC 6.5.1.2]
* ES1_12440: Site-specific DNA methylase [K06223; EC 2.1.1.72]
* ES1_13040: Site-specific DNA methylase [K06223; EC 2.1.1.72]

Name of this pathway: Mismatch repair - Eubacterium siraeum V10Sc8a
KEGG pathway esr03430
Class: Genetic Information Processing > Replication and repair

DNA mismatch repair (MMR) is a highly conserved biological pathway that plays a key role in maintaining genomic stability. MMR corrects DNA mismatches generated during DNA replication, thereby preventing mutations from becoming permanent in dividing cells. MMR also suppresses homologous recombination and was recently shown to play a role in DNA damage signaling. Defects in MMR are associated with genome-wide instability, predisposition to certain types of cancer including HNPCC, resistance to certain chemotherapeutic agents, and abnormalities in meiosis and sterility in mammalian systems. The Escherichia coli MMR pathway has been extensively studied and is well characterized. In E. coli, the mismatch-activated MutS-MutL-ATP complex licenses MutH to incise the nearest unmethylated GATC sequence. UvrD and an exonuclease generate a gap. This gap is filled by pol III and DNA ligase. The GATC sites are then methylated by Dam. Several human MMR proteins have been identified based on their homology to E. coli MMR proteins. These include human homologs of MutS and MutL. Although E. coli MutS and MutL proteins are homodimers, human MutS and MutL homologs are heterodimers. The role of hemimethylated dGATC sites as a signal for strand discrimination is not conserved from E. coli to human. Human MMR is presumed to be nick-directed in vivo, and is thought to discriminate daughter and template strands using a strand-specific nick.
